UMP biosynthesis via de novo pathway in Actinopolyspora alba

Class: Pyrimidine metabolism. Proteins placed by automatic annotation (unreviewed entries).

Sub-pathway: (S)-dihydroorotate from bicarbonate
Step 1 of 3: carbamoyl-phosphate synthase (glutamine-hydrolyzing) (EC 6.3.5.5); glutaminase (EC 3.5.1.2). Genes: carA (SAMN04487819_107313, A0A1I1XPC8)
  hydrogencarbonate + L-glutamine + 2 ATP + H2O = carbamoyl phosphate + L-glutamate + 2 ADP + phosphate + 2 H(+) [RHEA:18633]
  L-glutamine + H2O = L-glutamate + NH4(+) [RHEA:15889]
Step 1 of 3: carbamoyl-phosphate synthase (glutamine-hydrolyzing) (EC 6.3.5.5); carbamoyl-phosphate synthase (ammonia) (EC 6.3.4.16). Genes: carB (SAMN04487819_107314, A0A1I1XTN2)
  hydrogencarbonate + L-glutamine + 2 ATP + H2O = carbamoyl phosphate + L-glutamate + 2 ADP + phosphate + 2 H(+) [RHEA:18633]
  hydrogencarbonate + NH4(+) + 2 ATP = carbamoyl phosphate + 2 ADP + phosphate + 2 H(+) [RHEA:18029]
Step 2 of 3: aspartate carbamoyltransferase (EC 2.1.3.2). Genes: pyrB (SAMN04487819_107310, A0A1I1XTF3)
  carbamoyl phosphate + L-aspartate = N-carbamoyl-L-aspartate + phosphate + H(+) [RHEA:20013]
Step 3 of 3: dihydroorotase (EC 3.5.2.3). Genes: pyrC (SAMN04487819_107311, A0A1I1XPA1)
  (S)-dihydroorotate + H2O = N-carbamoyl-L-aspartate + H(+) [RHEA:24296]

Sub-pathway: UMP from orotate
Step 1 of 2: orotate phosphoribosyltransferase (EC 2.4.2.10). Genes: pyrE (SAMN04487819_114155, A0A1I2AWN1)
  orotidine 5'-phosphate + diphosphate = orotate + 5-phospho-alpha-D-ribose 1-diphosphate [RHEA:10380]
Step 2 of 2: orotidine-5'-phosphate decarboxylase (EC 4.1.1.23). Genes: pyrF (SAMN04487819_107315, A0A1I1XRJ6)
  orotidine 5'-phosphate + H(+) = UMP + CO2 [RHEA:11596]

Not placed at a step:
Other members. Genes: SAMN04487819_10920 (A0A1I1YID3)
